Vitamin B6 metabolism - Exaiptasia diaphana (Aiptasia)
KEGG pathway epa00750
Organism: Exaiptasia diaphana (Aiptasia) (Eukaryotes > Animals > other Eumetazoa > Cnidarians)
Genes are placed on KEGG's reference pathway by orthology. The organism may not use every step.
Only part of this genome's gene assignments is listed here.
Class: Metabolism > Metabolism of cofactors and vitamins

[Reactions]
* 2-Oxo-3-hydroxy-4-phosphobutanoate <=> O-Phospho-4-hydroxy-L-threonine. O-Phospho-4-hydroxy-L-threonine + 2-Oxoglutarate <=> 2-Oxo-3-hydroxy-4-phosphobutanoate + L-Glutamate (R05085, EC 2.6.1.52). Catalysed by phosphoserine aminotransferase: 110250899.
* Pyridoxine phosphate => Pyridoxal phosphate. Pyridoxine phosphate + Oxygen <=> Hydrogen peroxide + Pyridoxal phosphate (R00278, EC 1.4.3.5). Catalysed by pyridoxamine 5'-phosphate oxidase: 110231572.
* D-Ribose 5-phosphate + D-Glyceraldehyde 3-phosphate + L-Glutamine => Pyridoxal phosphate. D-Ribose 5-phosphate + D-Glyceraldehyde 3-phosphate + L-Glutamine <=> Pyridoxal phosphate + L-Glutamate + 3 H2O + Orthophosphate (R10089, EC 4.3.3.6). Catalysed by pyridoxal 5'-phosphate synthase pdxS subunit: 110247087; pyridoxal 5'-phosphate synthase pdxT subunit: 110247081.
* Pyridoxal => Pyridoxal phosphate. ATP + Pyridoxal <=> ADP + Pyridoxal phosphate (R00174, EC 2.7.1.35). Catalysed by pyridoxine kinase: 110231806.
* Pyridoxal phosphate => Pyridoxal. Pyridoxal phosphate + H2O <=> Pyridoxal + Orthophosphate (R00173, EC 3.1.3.74). Catalysed by pyridoxal phosphate phosphatase PHOSPHO2: 110254575.
* Pyridoxine <=> Pyridoxal. Pyridoxine + Oxygen <=> Pyridoxal + Hydrogen peroxide (R01711, EC 1.4.3.5). Catalysed by pyridoxamine 5'-phosphate oxidase: 110231572.
* Pyridoxine => Pyridoxine phosphate. ATP + Pyridoxine <=> ADP + Pyridoxine phosphate (R01909, EC 2.7.1.35). Catalysed by pyridoxine kinase: 110231806.
* Pyridoxine phosphate => Pyridoxine. Pyridoxine + Orthophosphate <=> Pyridoxine phosphate + H2O (R01911, EC 3.1.3.74). Catalysed by pyridoxal phosphate phosphatase PHOSPHO2: 110254575.
* Pyridoxamine phosphate => Pyridoxal phosphate. Pyridoxamine phosphate + H2O + Oxygen <=> Pyridoxal phosphate + Ammonia + Hydrogen peroxide (R00277, EC 1.4.3.5). Catalysed by pyridoxamine 5'-phosphate oxidase: 110231572.
* Pyridoxamine <=> Pyridoxal. Pyridoxamine + H2O + Oxygen <=> Pyridoxal + Ammonia + Hydrogen peroxide (R01710, EC 1.4.3.5). Catalysed by pyridoxamine 5'-phosphate oxidase: 110231572.
* Pyridoxamine => Pyridoxamine phosphate. ATP + Pyridoxamine <=> ADP + Pyridoxamine phosphate (R02493, EC 2.7.1.35). Catalysed by pyridoxine kinase: 110231806.
* Pyridoxamine phosphate => Pyridoxamine. Pyridoxamine + Orthophosphate <=> Pyridoxamine phosphate + H2O (R02494, EC 3.1.3.74). Catalysed by pyridoxal phosphate phosphatase PHOSPHO2: 110254575.

[Modules complete in this genome]
* Pyridoxal phosphate biosynthesis, R5P + glyceraldehyde-3P + glutamine => pyridoxal-P (M00916)
